MapMan bin: DNA damage response > nucleotide excision repair (NER) > global genome nucleotide excision repair (GG-NER)
Species: Secale cereale
Database: MapMan bin assignment (PLAZA 5.0)
Identifier: 14.6.1
Parent bin: DNA damage response > nucleotide excision repair (NER)
Child terms with annotated genes: DNA damage response > nucleotide excision repair (NER) > global genome nucleotide excision repair (GG-NER) > multifunctional centrin (CEN1/2) (5); DNA damage response > nucleotide excision repair (NER) > global genome nucleotide excision repair (GG-NER) > DNA repair protein (XPC) (2); DNA damage response > nucleotide excision repair (NER) > global genome nucleotide excision repair (GG-NER) > UV-damaged DNA-binding protein (UV-DDB) heterodimer (2)

DNA damage response > nucleotide excision repair (NER) > global genome nucleotide excision repair (GG-NER) > multifunctional centrin (CEN1/2) (5):
GWHGASIY007314, GWHGASIY035702, GWHGASIY035715, GWHGASIY035718, GWHGASIY042561

DNA damage response > nucleotide excision repair (NER) > global genome nucleotide excision repair (GG-NER) > DNA repair protein (XPC) (2):
GWHGASIY020577 GWHGASIY038510

DNA damage response > nucleotide excision repair (NER) > global genome nucleotide excision repair (GG-NER) > UV-damaged DNA-binding protein (UV-DDB) heterodimer (2):
GWHGASIY005587, GWHGASIY013081
